# Selenocompound metabolism - Pogoniulus pusillus (red-fronted tinkerbird)
KEGG pathway ppus00450
Organism: Pogoniulus pusillus (red-fronted tinkerbird) (Eukaryotes > Animals > Birds > other Telluraves)
Genes are placed on KEGG's reference pathway by orthology. The organism may not use every step.
Only part of this genome's gene assignments is listed here.
Class: Metabolism > Metabolism of other amino acids

## Reactions
- L-Selenocysteine => L-Alanine + Hydrogen selenide. L-Selenocysteine + Reduced acceptor <=> Hydrogen selenide + L-Alanine + Acceptor (R03599, EC 4.4.1.16). Catalysed by selenocysteine lyase: SCLY (135187024).
- Hydrogen selenide => Selenophosphoric acid. ATP + Hydrogen selenide + H2O <=> AMP + Selenophosphoric acid + Orthophosphate (R03595, EC 2.7.9.3). Catalysed by selenide, water dikinase: SEPHS1 (135174936).
- O-Phosphoseryl-tRNA(Sec) + Selenophosphoric acid => L-Selenocysteinyl-tRNA(Sec). O-Phosphoseryl-tRNA(Sec) + Selenophosphoric acid + H2O <=> L-Selenocysteinyl-tRNA(Sec) + 2 Orthophosphate (R08224, EC 2.9.1.2). Catalysed by O-phospho-L-seryl-tRNASec:L-selenocysteinyl-tRNA synthase: SEPSECS (135179475).
- Selenate => Adenylyl selenate. ATP + Selenate <=> Diphosphate + Adenylyl selenate (R04929, EC 2.7.7.4). Catalysed by 3'-phosphoadenosine 5'-phosphosulfate synthase: PAPSS2 (135176182), PAPSS1 (135178023).
- Se-Methyl-L-selenocysteine => Methaneselenol. Se-Methyl-L-selenocysteine + H2O <=> Pyruvate + Ammonia + Methaneselenol (R09366, EC 4.4.1.1, 4.4.1.13). Catalysed by kynurenine---oxoglutarate transaminase / cysteine-S-conjugate beta-lyase / glutamine---phenylpyruvate transaminase: KYAT3 (135177651), KYAT1 (135190178); cystathionine gamma-lyase: CTH (135177479).
- Se-Methyl-L-selenocysteine => Methylselenopyruvate. Se-Methyl-L-selenocysteine + 4-Methylthio-2-oxobutanoic acid <=> Methylselenopyruvate + L-Methionine (R09373, EC 2.6.1.-). Catalysed by kynurenine---oxoglutarate transaminase / cysteine-S-conjugate beta-lyase / glutamine---phenylpyruvate transaminase: KYAT3, KYAT1.
- L-Selenocystathionine => Selenohomocysteine. L-Selenocystathionine + H2O <=> Selenohomocysteine + Ammonia + Pyruvate (R04941, EC 4.4.1.13). Catalysed by kynurenine---oxoglutarate transaminase / cysteine-S-conjugate beta-lyase / glutamine---phenylpyruvate transaminase: KYAT3, KYAT1.
- Selenohomocysteine => L-Selenomethionine. Selenohomocysteine + 5-Methyltetrahydropteroyltri-L-glutamate <=> L-Selenomethionine + Tetrahydropteroyltri-L-glutamate (R09365, EC 2.1.1.13). Catalysed by 5-methyltetrahydrofolate--homocysteine methyltransferase: MTR (135183519).
- L-Selenomethionine => Methaneselenol. L-Selenomethionine + H2O <=> Methaneselenol + Ammonia + 2-Oxobutanoate (R04770, EC 4.4.1.1). Catalysed by cystathionine gamma-lyase: CTH.
- L-Selenomethionine => Selenomethionyl-tRNA(Met). ATP + L-Selenomethionine + tRNA(Met) <=> AMP + Diphosphate + Selenomethionyl-tRNA(Met) (R04773, EC 6.1.1.10). Catalysed by methionyl-tRNA synthetase: MARS1 (135174423), MARS2 (135183924).
- Selenite => Hydrogen selenide. Hydrogen selenide + 3 NADP+ + 3 H2O <=> Selenite + 3 NADPH + 5 H+ (R03596, EC 1.8.1.9). Catalysed by thioredoxin reductase (NADPH): TXNRD1 (135181570), TXNRD3 (135182572), TXNRD2 (135188977).
- L-Seryl-tRNA(Sec) => O-Phosphoseryl-tRNA(Sec). L-Seryl-tRNA(Sec) + ATP <=> O-Phosphoseryl-tRNA(Sec) + ADP (R08223, EC 2.7.1.164). Catalysed by O-phosphoseryl-tRNA(Sec) kinase: PSTK (135173223).
- Methylselenic acid => Methaneselenol. 2 NADPH + 2 H+ + Methylselenic acid <=> 2 NADP+ + 2 H2O + Methaneselenol (R09372, EC 1.8.1.9). Catalysed by thioredoxin reductase (NADPH): TXNRD1, TXNRD3, TXNRD2.
